Organism: Streptomyces jeddahensis. Proteins placed by automatic annotation (unreviewed entries).

Member: ribonucleoside-diphosphate reductase (EC 1.17.4.1). Genes: nrdZ (STSP_32400, A0A177HRB8), nrdB (STSP_32410, A0A177HRN9)
  a 2'-deoxyribonucleoside 5'-diphosphate + [thioredoxin]-disulfide + H2O = a ribonucleoside 5'-diphosphate + [thioredoxin]-dithiol [RHEA:23252]

Pathway: DNA replication (genetic information processing) in Streptomyces jeddahensis.
